# Coronavirus disease - COVID-19 - Pan troglodytes (chimpanzee)
KEGG pathway ptr05171
Organism: Pan troglodytes (chimpanzee) (Eukaryotes > Animals > Mammals > Primates)
Projected from a reference pathway through KEGG orthologs, so not all of it need apply to this organism.
Class: Human Diseases > Infectious disease: viral

Coronavirus disease of 2019 (COVID-19) is a highly contagious respiratory infection that is caused by the severe acute respiratory syndrome coronavirus 2 (SARS-CoV-2). SARS-CoV-2 infects alveolar epithelial cells [mainly alveolar epithelial type 2 (AEC2) cells] through the angiotensin-converting enzyme 2 (ACE2) receptor. Upon the occupancy of ACE2 by SARS-CoV-2, the increased serum level of free Angiotensin II (Ang II) due to a reduction of ACE2-mediated degradation promotes activation of the NF-kappa B pathway via Ang II type 1 receptor (AT1R), followed by  interleukin-6 (IL-6) production. SARS-CoV-2 also activates the innate immune system; macrophage stimulation triggers the overproduction of pro-inflammatory cytokines, including IL-6, and the "cytokine storm", which results in systemic inflammatory response syndrome and multiple organ failure. The combined effects of complement activation, dysregulated neutrophilia, endothelial injury, and hypercoagulability appear to be intertwined to drive the severe features of COVID-19.

Interactions and regulation (reference wiring, genes placed by orthology)
- Key: -> activation, -| inhibition, => induced expression, =| repressed expression, --- binding, -+- dissociation, ..> indirect effect, -/- lost interaction, ... state change.
- Angiotensin II -> AGTR1
- ACE2 -/- Angiotensin (1-7)
- Angiotensin (1-7) -/- MAS1
- CYBB -> Superoxide/Hydrogen peroxide
- Superoxide/Hydrogen peroxide -> NFKB1/RELA
- NFKB1/RELA => TNF; IL6; IL1B; IL12A/IL12B; MMP3; MMP1; CCL2; CXCL8
- TNF -> TNFRSF1A
- TNFRSF1A -> NFKBIA/NFKBIB (indirect effect)
- HBEGF -> EGFR
- ADAM17 -> TNF; HBEGF; IL6R
- RNA -/- the complex of RPS2 group (RPS2, RPS3, RPS3A, RPS4Y1, RPS4Y2, RPS4X, RPS5, RPS6, RPS7, RPS8, RPS9, RPS10, RPS11, RPS12, RPS13, RPS14, RPS15, RPS15A, RPS16, RPS17, RPS18, RPS19, RPS20, RPS21, RPS23, RPS24, RPS25, RPS26, RPS27L, RPS27, RPS27A, RPS28, RPS29, FAUP4, FAU, RPSA, 104006846 [RP-S2e], 107968687 [RP-S2e], 107970109 [RP-S2e], 107976959 [RP-S2e], 129136289 [RP-S2e], 129137199 [RP-S2e], 129143153 [RP-S2e], 129143798 [RP-S2e], 458285 [RP-S2e], 738419 [RP-S2e], 741340 [RP-S2e], 104006262 [RP-S3Ae], 450907 [RP-S3Ae], 112204061 [RP-S4e], 112204082 [RP-S4e], 743398 [RP-S4e], 746839 [RP-S6e], 456932 [RP-S7e], 459002 [RP-S7e], 741513 [RP-S8e], 458861 [RP-S9e], 107970375 [RP-S10e], 107976103 [RP-S10e], 462629 [RP-S10e], 469854 [RP-S10e], 747804 [RP-S10e], 129143954 [RP-S11e], 739690 [RP-S11e], 129143113 [RP-S12e], 471233 [RP-S12e], 743289 [RP-S14e], 100612202 [RP-S15e], 459733 [RP-S15e], 468645 [RP-S15e], 101059076 [RP-S15Ae], 101059647 [RP-S15Ae], 104007636 [RP-S15Ae], 112209445 [RP-S15Ae], 112209447 [RP-S15Ae], 129136057 [RP-S15Ae], 129137041 [RP-S15Ae], 129137737 [RP-S15Ae], 461301 [RP-S15Ae], 743847 [RP-S15Ae], 745545 [RP-S15Ae], 107974983 [RP-S16e], 107967740 [RP-S17e], 112207979 [RP-S17e], 129138576 [RP-S17e], 129144258 [RP-S17e], 471609 [RP-S17e], 107971433 [RP-S18e], 455055 [RP-S18e], 129136434 [RP-S19e], 129136970 [RP-S19e], 107973617 [RP-S20e], 112208359 [RP-S20e], 738412 [RP-S20e], 107976515 [RP-S23e], 129138715 [RP-S24e], 100609448 [RP-S26e], 104008217 [RP-S26e], 107973827 [RP-S26e], 107976723 [RP-S26e], 112204425 [RP-S26e], 112206833 [RP-S26e], 112207870 [RP-S26e], 129137196 [RP-S26e], 134807078 [RP-S26e], 134808147 [RP-S26e], 457831 [RP-S26e], 464285 [RP-S26e], 464350 [RP-S26e], 465707 [RP-S26e], 466101 [RP-S26e], 742509 [RP-S26e], 743983 [RP-S26e], 100610889 [RP-S27e], 100615329 [RP-S27e], 104001336 [RP-S27e], 107967367 [RP-S27e], 107967750 [RP-S27e], 107968552 [RP-S27e], 107968739 [RP-S27e], 107974712 [RP-S27e], 107975198 [RP-S27e], 112205261 [RP-S27e], 739591 [RP-S27e], 740698 [RP-S27e], 746199 [RP-S27e], 129144257 [RP-S27Ae], 743830 [RP-S27Ae], 745872 [RP-S27Ae], 107974251 [RP-S28e], 129137604 [RP-S28e], 107969333 [RP-S29e], 107970417 [RP-S29e], 107973728 [RP-S29e], 107974216 [RP-S29e], 107975645 [RP-S29e], 107975752 [RP-S29e], 107975905 [RP-S29e], 129135959 [RP-S29e], 129136396 [RP-S29e], 129137669 [RP-S29e], 468581 [RP-S30e], 100610057 [RP-SAe], 107968518 [RP-SAe], 107971291 [RP-SAe], 107972690 [RP-SAe], 129143243 [RP-SAe], 453134 [RP-SAe], 737477 [RP-SAe], 740081 [RP-SAe]) + RPL3 group (RPL3, RPL3L, RPL4, RPL5, RPL6, RPL7, RPL7A, RPL8, RPL9, RPL10, RPL10L, RPL10A, RPL11, RPL12, RPL13, RPL13A, RPL14, RPL15, RPL17, RPL18, RPL18A, RPL19, RPL21, RPL22, RPL22L1, RPL23, RPL23A, RSL24D1, RPL24, RPL26L1, RPL26, RPL27, RPL27A, RPL28, RPL29, RPL30, RPL31, RPL32, RPL34, RPL35, RPL35A, RPL36, RPL37, RPL37A, RPL38, RPL39, RPL39L, UBA52, RPL41, RPL36A, RPL36AL, RPLP0, RPLP1, RPLP2, 107966159 [RP-L3e], 129144307 [RP-L3e], 463109 [RP-L3e], 101059447 [RP-L4e], 472120 [RP-L5e], 100611691 [RP-L6e], 461938 [RP-L6e], 453957 [RP-L7e], 468407 [RP-L7e], 107976957 [RP-L7Ae], 129135931 [RP-L7Ae], 129136556 [RP-L7Ae], 129137943 [RP-L7Ae], 450570 [RP-L7Ae], 461647 [RP-L7Ae], 107974776 [RP-L9e], 456388 [RP-L9e], 465956 [RP-L9e], 101056892 [RP-L10e], 101058179 [RP-L10e], 101058588 [RP-L10e], 107966355 [RP-L10e], 107973814 [RP-L10e], 107973868 [RP-L10e], 107976486 [RP-L10e], 459923 [RP-L10e], 472836 [RP-L10e], 739825 [RP-L10e], 464158 [RP-L10Ae], 472736 [RP-L10Ae], 107970028 [RP-L12e], 129135661 [RP-L12e], 129138197 [RP-L12e], 458348 [RP-L12e], 746985 [RP-L12e], 748047 [RP-L12e], 748735 [RP-L12e], 129136598 [RP-L13e], 104001477 [RP-L13Ae], 107967547 [RP-L13Ae], 129136145 [RP-L13Ae], 129136833 [RP-L13Ae], 129144528 [RP-L13Ae], 454185 [RP-L13Ae], 107972902 [RP-L15e], 112207993 [RP-L15e], 129136316 [RP-L15e], 129137397 [RP-L15e], 112209774 [RP-L17e], 469268 [RP-L18Ae], 738693 [RP-L18Ae], 472696 [RP-L19e], 743136 [RP-L19e], 107966888 [RP-L21e], 107967582 [RP-L21e], 107968325 [RP-L21e], 107968864 [RP-L21e], 107976413 [RP-L21e], 112206243 [RP-L21e], 112206831 [RP-L21e], 112208946 [RP-L21e], 112209451 [RP-L21e], 129135576 [RP-L21e], 129137701 [RP-L21e], 129138108 [RP-L21e], 129143766 [RP-L21e], 134807023 [RP-L21e], 134807235 [RP-L21e], 134808476 [RP-L21e], 134808531 [RP-L21e], 134810588 [RP-L21e], 134810897 [RP-L21e], 743506 [RP-L21e], 129136515 [RP-L22e], 470659 [RP-L23e], 107967315 [RP-L23Ae], 107969284 [RP-L23Ae], 112206364 [RP-L23Ae], 129135242 [RP-L23Ae], 129135984 [RP-L23Ae], 129137269 [RP-L23Ae], 459276 [RP-L23Ae], 466917 [RP-L23Ae], 737867 [RP-L23Ae], 742934 [RP-L23Ae], 748478 [RP-L23Ae], 455736 [RP-L24e], 460561 [RP-L24e], 468547 [RP-L24e], 452096 [RP-L26e], 453168 [RP-L26e], 100608165 [RP-L27e], 472517 [RP-L27e], 737260 [RP-L27Ae], 739021 [RP-L27Ae], 465479 [RP-L28e], 101059589 [RP-L29e], 104003347 [RP-L29e], 736909 [RP-L29e], 737183 [RP-L29e], 112209425 [RP-L30e], 112209458 [RP-L30e], 107966802 [RP-L31e], 107967639 [RP-L31e], 129137649 [RP-L31e], 459973 [RP-L31e], 468457 [RP-L31e], 104007047 [RP-L32e], 129135479 [RP-L32e], 129136143 [RP-L32e], 129143486 [RP-L32e], 100613410 [RP-L34e], 129136516 [RP-L34e], 456378 [RP-L34e], 739842 [RP-L34e], 457845 [RP-L35e], 107969787 [RP-L35Ae], 129138852 [RP-L36e], 468888 [RP-L36e], 471199 [RP-L36e], 107967528 [RP-L37e], 107970005 [RP-L37e], 129138230 [RP-L37e], 134806935 [RP-L37e], 456260 [RP-L37e], 107967305 [RP-L37Ae], 107967976 [RP-L39e], 107969067 [RP-L39e], 107970776 [RP-L39e], 107974289 [RP-L39e], 129137969 [RP-L39e], 104007830 [RP-L40e], 129135376 [RP-L40e], 104002255 [RP-L44e], 104007673 [RP-L44e], 107967266 [RP-L44e], 107969324 [RP-L44e], 107971048 [RP-L44e], 107975709 [RP-L44e], 129144365 [RP-L44e], 455499 [RP-L44e], 737022 [RP-L44e], 100613484 [RP-LP0], 744940 [RP-LP0], 100613604 [RP-LP1], 107973775 [RP-LP1], 739939 [RP-LP1], 743238 [RP-LP1])
- IL6 -> IL6R
- IL6R -> IL6ST
- IL6ST -> JAK1
- JAK1 -> STAT3
- STAT3 -> NFKB1/RELA
- IL6 -> the complex of IL6R + IL6ST
- the complex of IL6R + IL6ST -> JAK1
- 100608894 [IGH]/104002200 [IGH]/104002202 [IGH] --- FCGR2A
- FCGR2A -> SYK
- FCGR2A -> MAPK3 group (MAPK3, MAPK1, MAPK11, MAPK14, MAPK13, MAPK12) (indirect effect)
- SYK -> PIK3CD group (PIK3CD, PIK3CA, PIK3CB, PIK3R2, PIK3R3, PIK3R1); PLCG1/PLCG2
- PLCG1/PLCG2 -> Diacylglycerol
- Diacylglycerol -> PRKCB/PRKCA/PRKCG
- TLR2/TLR4 -> MYD88
- MYD88 -> IRAK1/IRAK4
- IRAK1/IRAK4 -> TRAF6
- TRAF6 -> the complex of MAP3K7 + TAB2
- TLR7/TLR8 -> IRAK1/IRAK4
- TLR3 -> TRAF3
- TRAF3 -> the complex of IKBKE + TBK1
- the complex of IKBKE + TBK1 -> IRF3 (phosphorylation)
- IRF3 => IFNA21 group (IFNA21, IFNA14, IFNA5, IFNA6, IFNA2, IFNA8, 473191 [IFNA], 473197 [IFNA], 741660 [IFNA], 741747 [IFNA], 741797 [IFNA], 741978 [IFNA], 742651 [IFNA], 744748 [IFNA]); IFNB1
- MAP3K7 -> MAPK8/MAPK10/MAPK9 (indirect effect)
- MAP3K7 -> CHUK group (CHUK, IKBKB, IKBKG, 100610002 [IKBKG]) (phosphorylation)
- MAPK8/MAPK10/MAPK9 -> JUN/FOS (phosphorylation)
- CHUK group phosphorylates NFKBIB/NFKBIA
- NFKB1/RELA => NLRP3
- ISG15 --- IFIH1
- IFIH1 -> MAVS
- MAVS -> TRAF3
- RIGI -> MAVS
- CASP1/CARD16/735456 [CASP1] -> IL1B
- ISG15 --- IRF3
- CGAS -> Cyclic GMP-AMP
- Cyclic GMP-AMP -> STING1
- STING1 --- TBK1
- TBK1 -> IRF3
- IFNAR1/IFNAR2 --- JAK1/TYK2
- JAK1/TYK2 -> STAT1; STAT2 (phosphorylation)
- STAT2 --- IRF9
- IRF9 => ADAR; OAS3/OAS1/OAS2; MX1/MX2; EIF2AK2
- STAT1 --- IRF9
- 100608894 [IGH]/104002200 [IGH]/104002202 [IGH] --- C1QA group (C1QA, C1QB, C1QC, C1R, C1S)
- C1QA group -> C2; C4A/462577 [C4]
- CFB -> C3
- C3 -> C3AR1
- C5 -> C5 group (C5, C6, C7, C8A, C8B, C8G, C9); C5AR1
- C5AR1 -> SELP; VWF (indirect effect)
- C6 group (C6, C7, C8A, C8B, C8G, C9) -> C5 group
- MBL2/MBL1 -> MASP1/MASP2
- MASP1/MASP2 -> MASP1; F2
- MASP1 -> CFD
- CFD -> C3
- F2 -> F13A1/F13B

Genes
- PIK3CD (457922): phosphatidylinositol 4,5-bisphosphate 3-kinase catalytic subunit delta isoform isoform X1 [K00922; EC 2.7.1.153]
- PIK3CA (460858): phosphatidylinositol 4,5-bisphosphate 3-kinase catalytic subunit alpha isoform [K00922; EC 2.7.1.153]
- PIK3CB (471079): phosphatidylinositol 4,5-bisphosphate 3-kinase catalytic subunit beta isoform isoform X1 [K00922; EC 2.7.1.153]
- PLCG1 (458253): 1-phosphatidylinositol 4,5-bisphosphate phosphodiesterase gamma-1 isoform X1 [K01116; EC 3.1.4.11]
- ACE (449567): angiotensin-converting enzyme precursor [K01283; EC 3.4.15.1]
- F2 (451158): prothrombin isoform X1 [K01313; EC 3.4.21.5]
- C1R (466939): complement C1r subcomponent precursor [K01330; EC 3.4.21.41]
- C1S (451808): complement C1s subcomponent [K01331; EC 3.4.21.42]
- C2 (100608992): complement C2 [K01332; EC 3.4.21.43]
- CFD (455533): complement factor D [K01334; EC 3.4.21.46]
- CFB (494140): complement factor B precursor [K01335; EC 3.4.21.47]
- CASP1 (101058924): caspase-1 isoform X4 [K01370; EC 3.4.22.36]
- CARD16 (451519): caspase recruitment domain-containing protein 16 isoform X4 [K01370; EC 3.4.22.36]
- 735456: LOW QUALITY PROTEIN: caspase-1 [K01370; EC 3.4.22.36]
- MMP1 (451510): interstitial collagenase [K01388; EC 3.4.24.7]
- MMP3 (451511): stromelysin-1 [K01394; EC 3.4.24.17]
- NFKB1 (461406): nuclear factor NF-kappa-B p105 subunit isoform X3 [K02580]
- NFKBIB (456014): NF-kappa-B inhibitor beta isoform X5 [K02581]
- PIK3R2 (455855): phosphatidylinositol 3-kinase regulatory subunit beta [K02649]
- PIK3R3 (456565): phosphatidylinositol 3-kinase regulatory subunit gamma isoform X2 [K02649]
- PIK3R1 (461836): phosphatidylinositol 3-kinase regulatory subunit alpha isoform X2 [K02649]
- PRKCB (453993): protein kinase C beta type isoform X2 [K02677, K19662; EC 2.7.11.13, 2.7.11.13]
- PRKCA (454832): protein kinase C alpha type isoform X2 [K02677; EC 2.7.11.13]
- PRKCG (456276): protein kinase C gamma type [K02677, K19663; EC 2.7.11.13, 2.7.11.13]
- RPL10A (462637): 60S ribosomal protein L10a [K02865]
- 464158: 60S ribosomal protein L10a-like [K02865]
- 472736: large subunit ribosomal protein L10Ae [K02865]
- 101056892: 60S ribosomal protein L10-like [K02866]
- 101058179: 60S ribosomal protein L10-like [K02866]
- 101058588: 60S ribosomal protein L10-like [K02866]
- 107966355: 60S ribosomal protein L10-like [K02866]
- 107973814: 60S ribosomal protein L10-like [K02866]
- 107973868: 60S ribosomal protein L10-like [K02866]
- 107976486: 60S ribosomal protein L10-like [K02866]
- 459923: 60S ribosomal protein L10-like [K02866]
- RPL10 (465944): 60S ribosomal protein L10 [K02866]
- RPL10L (467447): 60S ribosomal protein L10-like [K02866]
- 472836: 60S ribosomal protein L10-like [K02866]
- 739825: 60S ribosomal protein L10-like [K02866]
- RPL11 (745599): 60S ribosomal protein L11 [K02868]
- 107970028: large subunit ribosomal protein L12e [K02870]
- 129135661: large subunit ribosomal protein L12e [K02870]
- 129138197: large subunit ribosomal protein L12e [K02870]
- 458348: large subunit ribosomal protein L12e [K02870]
- RPL12 (473066): 60S ribosomal protein L12 [K02870]
- 746985: large subunit ribosomal protein L12e [K02870]
- 748047: large subunit ribosomal protein L12e [K02870]
- 748735: large subunit ribosomal protein L12e [K02870]
- 104001477: large subunit ribosomal protein L13Ae [K02872]
- 107967547: large subunit ribosomal protein L13Ae [K02872]
- 129136145: large subunit ribosomal protein L13Ae [K02872]
- 129136833: large subunit ribosomal protein L13Ae [K02872]
- 129144528: large subunit ribosomal protein L13Ae [K02872]
- 454185: large subunit ribosomal protein L13Ae [K02872]
- RPL13A (456207): 60S ribosomal protein L13a [K02872]
- 129136598: large subunit ribosomal protein L13e [K02873]
- RPL13 (454316): 60S ribosomal protein L13 [K02873]
- RPL14 (735578): 60S ribosomal protein L14 isoform X1 [K02875]
- 107972902: large subunit ribosomal protein L15e [K02877]
- 112207993: large subunit ribosomal protein L15e [K02877]
- 129136316: large subunit ribosomal protein L15e [K02877]
- 129137397: large subunit ribosomal protein L15e [K02877]
- RPL15 (750112): 60S ribosomal protein L15 [K02877]
- 112209774: 60S ribosomal protein L17 [K02880]
- RPL17 (739188): 60S ribosomal protein L17 [K02880]
- 469268: large subunit ribosomal protein L18Ae [K02882]
- 738693: large subunit ribosomal protein L18Ae [K02882]
- RPL18A (748555): 60S ribosomal protein L18a [K02882]
- RPL18 (456183): 60S ribosomal protein L18 [K02883]
- RPL19 (454625): 60S ribosomal protein L19 isoform X2 [K02885]
- 472696: LOW QUALITY PROTEIN: 60S ribosomal protein L19 [K02885]
- 743136: large subunit ribosomal protein L19e [K02885]
- 107966888: 60S ribosomal protein L21 [K02889]
- 107967582: large subunit ribosomal protein L21e [K02889]
- 107968325: large subunit ribosomal protein L21e [K02889]
- 107968864: large subunit ribosomal protein L21e [K02889]
- 107976413: large subunit ribosomal protein L21e [K02889]
- 112206243: large subunit ribosomal protein L21e [K02889]
- 112206831: 60S ribosomal protein L21 [K02889]
- 112208946: large subunit ribosomal protein L21e [K02889]
- 112209451: 60S ribosomal protein L21 [K02889]
- 129135576: large subunit ribosomal protein L21e [K02889]
- 129137701: large subunit ribosomal protein L21e [K02889]
- 129138108: large subunit ribosomal protein L21e [K02889]
- 129143766: large subunit ribosomal protein L21e [K02889]
- 134807023: large subunit ribosomal protein L21e [K02889]
- 134807235: large subunit ribosomal protein L21e [K02889]
- 134808476: large subunit ribosomal protein L21e [K02889]
- 134808531: large subunit ribosomal protein L21e [K02889]
- 134810588: large subunit ribosomal protein L21e [K02889]
- 134810897: large subunit ribosomal protein L21e [K02889]
- RPL21 (452503): 60S ribosomal protein L21 [K02889]
- 743506: large subunit ribosomal protein L21e [K02889]
- RPL22 (100612505): 60S ribosomal protein L22 isoform X1 [K02891]
- 129136515: large subunit ribosomal protein L22e [K02891]
- RPL22L1 (744838): 60S ribosomal protein L22-like 1 isoform X1 [K02891]
- 107967315: large subunit ribosomal protein L23Ae [K02893]
- 107969284: large subunit ribosomal protein L23Ae [K02893]
- 112206364: 60S ribosomal protein L23a [K02893]
- 129135242: large subunit ribosomal protein L23Ae [K02893]
- 129135984: large subunit ribosomal protein L23Ae [K02893]
- 129137269: large subunit ribosomal protein L23Ae [K02893]
- RPL23A (454532): 60S ribosomal protein L23a [K02893]
- 459276: large subunit ribosomal protein L23Ae [K02893]
- 466917: large subunit ribosomal protein L23Ae [K02893]
- 737867: large subunit ribosomal protein L23Ae [K02893]
- 742934: large subunit ribosomal protein L23Ae [K02893]
- 748478: large subunit ribosomal protein L23Ae [K02893]
- RPL23 (454619): 60S ribosomal protein L23 [K02894]
- 470659: 60S ribosomal protein L23-like [K02894]
- RSL24D1 (453454): probable ribosome biogenesis protein RLP24 [K02896]
- 455736: zinc finger protein 788 isoform X1 [K02896]
- 460561: large subunit ribosomal protein L24e [K02896]
- 468547: large subunit ribosomal protein L24e [K02896]
- RPL24 (740475): 60S ribosomal protein L24 isoform X1 [K02896]
- 452096: large subunit ribosomal protein L26e [K02898]
- 453168: 60S ribosomal protein L26-like [K02898]
- RPL26L1 (471743): 60S ribosomal protein L26-like 1 isoform X2 [K02898]
- RPL26 (746392): 60S ribosomal protein L26 [K02898]
- RPL27A (466438): 60S ribosomal protein L27a [K02900]
- 737260: large subunit ribosomal protein L27Ae [K02900]
- 739021: large subunit ribosomal protein L27Ae [K02900]
- 100608165: large subunit ribosomal protein L27e [K02901]
- RPL27 (454706): 60S ribosomal protein L27 [K02901]
- 472517: large subunit ribosomal protein L27e [K02901]
- 465479: large subunit ribosomal protein L28e [K02903]
- RPL28 (736074): 60S ribosomal protein L28 isoform X3 [K02903]
- 101059589: 60S ribosomal protein L29-like [K02905]
- 104003347: 60S ribosomal protein L29-like [K02905]
- 736909: large subunit ribosomal protein L29e [K02905]
- 737183: LOW QUALITY PROTEIN: 60S ribosomal protein L29-like [K02905]
- RPL29 (745559): 60S ribosomal protein L29 [K02905]
- 112209425: 60S ribosomal protein L30-like [K02908]
- 112209458: large subunit ribosomal protein L30e [K02908]
- RPL30 (464302): 60S ribosomal protein L30 [K02908]
- 107966802: 60S ribosomal protein L31 [K02910]
- 107967639: large subunit ribosomal protein L31e [K02910]
- 129137649: large subunit ribosomal protein L31e [K02910]
- 459973: large subunit ribosomal protein L31e [K02910]
- 468457: large subunit ribosomal protein L31e [K02910]
- RPL31 (743643): 60S ribosomal protein L31 isoform X2 [K02910]
- 104007047: large subunit ribosomal protein L32e [K02912]
- 129135479: large subunit ribosomal protein L32e [K02912]
- 129136143: large subunit ribosomal protein L32e [K02912]
- 129143486: large subunit ribosomal protein L32e [K02912]
- RPL32 (742293): 60S ribosomal protein L32 [K02912]
- 100613410: large subunit ribosomal protein L34e [K02915]
- 129136516: large subunit ribosomal protein L34e [K02915]
- 456378: large subunit ribosomal protein L34e [K02915]
- RPL34 (461427): 60S ribosomal protein L34 [K02915]
- 739842: large subunit ribosomal protein L34e [K02915]
- 107969787: large subunit ribosomal protein L35Ae [K02917]
- RPL35A (129143668): large subunit ribosomal protein L35Ae [K02917]
- RPL35A (744483): 60S ribosomal protein L35a [K02917]
- 457845: large subunit ribosomal protein L35e [K02918]
- RPL35 (464727): 60S ribosomal protein L35 [K02918]
- RPL36 (100611898): 60S ribosomal protein L36 [K02920]
- 129138852: large subunit ribosomal protein L36e [K02920]
- 468888: large subunit ribosomal protein L36e [K02920]
- 471199: large subunit ribosomal protein L36e [K02920]
- 107967305: putative 60S ribosomal protein L37a-like protein [K02921]
- RPL37A (459931): 60S ribosomal protein L37a [K02921]
- 107967528: large subunit ribosomal protein L37e [K02922]
- 107970005: large subunit ribosomal protein L37e [K02922]
- 129138230: large subunit ribosomal protein L37e [K02922]
- 134806935: large subunit ribosomal protein L37e [K02922]
- 456260: large subunit ribosomal protein L37e [K02922]
- RPL37 (461903): 60S ribosomal protein L37 [K02922]
- RPL38 (745405): 60S ribosomal protein L38 [K02923]
- 107967976: large subunit ribosomal protein L39e [K02924]
- 107969067: 60S ribosomal protein L39-like [K02924]
- 107970776: putative 60S ribosomal protein L39-like 5 [K02924]
- 107974289: 60S ribosomal protein L39-like [K02924]
- 129137969: large subunit ribosomal protein L39e [K02924]
- RPL39 (737451): 60S ribosomal protein L39 [K02924]
- RPL39L (739914): 60S ribosomal protein L39-like [K02924]
- 107966159: large subunit ribosomal protein L3e [K02925]
- 129144307: large subunit ribosomal protein L3e [K02925]
- 463109: large subunit ribosomal protein L3e [K02925]
- RPL3 (744903): 60S ribosomal protein L3 [K02925]
- RPL3L (746600): 60S ribosomal protein L3-like isoform X2 [K02925]
- 104007830: ubiquitin-like [K02927]
- 129135376: LOW QUALITY PROTEIN: ubiquitin-like [K02927]
- UBA52 (735674): ubiquitin-60S ribosomal protein L40 isoform X2 [K02927]
- RPL41 (457859): 60S ribosomal protein L41 [K02928]
- 104002255: 60S ribosomal protein L36a-like [K02929]
- 104007673: 60S ribosomal protein L36a-like [K02929]
- 107967266: 60S ribosomal protein L36a-like [K02929]
- 107969324: 60S ribosomal protein L36a-like [K02929]
- 107971048: 60S ribosomal protein L36a-like [K02929]
- 107975709: 60S ribosomal protein L36a-like [K02929]
- 129144365: large subunit ribosomal protein L44e [K02929]
- 455499: 60S ribosomal protein L36a-like [K02929]
- RPL36A (465760): 60S ribosomal protein L36a [K02929]
- 737022: 60S ribosomal protein L36a-like [K02929]
- RPL36AL (740662): 60S ribosomal protein L36a-like [K02929]
- 101059447: large subunit ribosomal protein L4e [K02930]
- RPL4 (748261): 60S ribosomal protein L4 [K02930]
- RPL5 (457025): 60S ribosomal protein L5 isoform X1 [K02932]
- 472120: LOW QUALITY PROTEIN: 60S ribosomal protein L5-like [K02932]
- 100611691: large subunit ribosomal protein L6e [K02934]
- RPL6 (452266): 60S ribosomal protein L6 [K02934]
- 461938: large subunit ribosomal protein L6e [K02934]
- 107976957: large subunit ribosomal protein L7Ae [K02936]
- 129135931: large subunit ribosomal protein L7Ae [K02936]
- 129136556: large subunit ribosomal protein L7Ae [K02936]
- 129137943: large subunit ribosomal protein L7Ae [K02936]
- 450570: large subunit ribosomal protein L7Ae [K02936]
- 461647: large subunit ribosomal protein L7Ae [K02936]
- RPL7A (746488): 60S ribosomal protein L7a [K02936]
- 453957: large subunit ribosomal protein L7e [K02937]
- RPL7 (464232): 60S ribosomal protein L7 isoform X2 [K02937]
- 468407: large subunit ribosomal protein L7e [K02937]
- RPL8 (464473): 60S ribosomal protein L8 [K02938]
- 107974776: large subunit ribosomal protein L9e [K02940]
- 456388: large subunit ribosomal protein L9e [K02940]
- 465956: LOW QUALITY PROTEIN: 60S ribosomal protein L9-like [K02940]
- RPL9 (737526): 60S ribosomal protein L9 [K02940]
- 100613484: large subunit ribosomal protein LP0 [K02941]
- RPLP0 (452301): 60S acidic ribosomal protein P0 [K02941]
- 744940: 60S acidic ribosomal protein P0-like [K02941]
- 100613604: large subunit ribosomal protein LP1 [K02942]
- 107973775: large subunit ribosomal protein LP1 [K02942]
- RPLP1 (453545): 60S acidic ribosomal protein P1 [K02942]
- 739939: large subunit ribosomal protein LP1 [K02942]
- 743238: large subunit ribosomal protein LP1 [K02942]
- RPLP2 (450936): 60S acidic ribosomal protein P2 [K02943]
- RPS10 (104001113): 40S ribosomal protein S10 [K02947]
- 107970375: 40S ribosomal protein S10-like [K02947]
- 107976103: small subunit ribosomal protein S10e [K02947]
- 462629: small subunit ribosomal protein S10e [K02947]
- 469854: putative 40S ribosomal protein S10-like [K02947]
- 747804: small subunit ribosomal protein S10e [K02947]
- 129143954: small subunit ribosomal protein S11e [K02949]
- 739690: 40S ribosomal protein S11-like [K02949]
- RPS11 (748133): 40S ribosomal protein S11 [K02949]
- 129143113: small subunit ribosomal protein S12e [K02951]
- 471233: small subunit ribosomal protein S12e [K02951]
- RPS12 (747115): 40S ribosomal protein S12 [K02951]
- RPS13 (451051): 40S ribosomal protein S13 [K02953]
- RPS14 (462193): 40S ribosomal protein S14 isoform X1 [K02955]
- 743289: small subunit ribosomal protein S14e [K02955]
- RPS15A (100614776): 40S ribosomal protein S15a [K02957]
- 101059076: small subunit ribosomal protein S15Ae [K02957]
- 101059647: small subunit ribosomal protein S15Ae [K02957]
- 104007636: small subunit ribosomal protein S15Ae [K02957]
- 112209445: small subunit ribosomal protein S15Ae [K02957]
- 112209447: small subunit ribosomal protein S15Ae [K02957]
- 129136057: small subunit ribosomal protein S15Ae [K02957]
- 129137041: small subunit ribosomal protein S15Ae [K02957]
- 129137737: small subunit ribosomal protein S15Ae [K02957]
- 461301: small subunit ribosomal protein S15Ae [K02957]
- 743847: small subunit ribosomal protein S15Ae [K02957]
- 745545: small subunit ribosomal protein S15Ae [K02957]
- 100612202: small subunit ribosomal protein S15e [K02958]
- RPS15 (455550): 40S ribosomal protein S15 isoform X1 [K02958]
- 459733: small subunit ribosomal protein S15e [K02958]
- 468645: small subunit ribosomal protein S15e [K02958]
- 107974983: 40S ribosomal protein S16-like isoform X1 [K02960]
- RPS16 (456023): 40S ribosomal protein S16 isoform X1 [K02960]
- RPS17 (100609274): 40S ribosomal protein S17 [K02962]
- 107967740: small subunit ribosomal protein S17e [K02962]
- 112207979: 40S ribosomal protein S17 [K02962]
- 129138576: small subunit ribosomal protein S17e [K02962]
- 129144258: small subunit ribosomal protein S17e [K02962]
- 471609: 40S ribosomal protein S17-like [K02962]
- 107971433: small subunit ribosomal protein S18e [K02964]
- 455055: small subunit ribosomal protein S18e [K02964]
- RPS18 (746775): 40S ribosomal protein S18 [K02964]
- 129136434: small subunit ribosomal protein S19e [K02966]
- 129136970: small subunit ribosomal protein S19e [K02966]
- RPS19 (456065): 40S ribosomal protein S19 [K02966]
- 107973617: small subunit ribosomal protein S20e [K02969]
- 112208359: uncharacterized protein LOC112208359 [K02969]
- RPS20 (464184): 40S ribosomal protein S20 [K02969]
- 738412: small subunit ribosomal protein S20e [K02969]
- RPS21 (737911): 40S ribosomal protein S21 isoform X1 [K02971]
- 107976515: small subunit ribosomal protein S23e [K02973]
- RPS23 (461767): 40S ribosomal protein S23 [K02973]
- 129138715: small subunit ribosomal protein S24e [K02974]
- RPS24 (466117): 40S ribosomal protein S24 isoform X3 [K02974]
- RPS25 (744218): 40S ribosomal protein S25 [K02975]
- 100609448: 40S ribosomal protein S26-like [K02976]
- 104008217: 40S ribosomal protein S26-like [K02976]
- 107973827: 40S ribosomal protein S26-like [K02976]
- 107976723: 40S ribosomal protein S26-like [K02976]
- 112204425: 40S ribosomal protein S26-like [K02976]
- 112206833: 40S ribosomal protein S26-like [K02976]
- 112207870: 40S ribosomal protein S26-like [K02976]
- 129137196: small subunit ribosomal protein S26e [K02976]
- 134807078: small subunit ribosomal protein S26e [K02976]
- 134808147: small subunit ribosomal protein S26e [K02976]
- 457831: 40S ribosomal protein S26-like [K02976]
- 464285: 40S ribosomal protein S26-like [K02976]
- 464350: 40S ribosomal protein S26-like [K02976]
- 465707: 40S ribosomal protein S26-like [K02976]
- 466101: 40S ribosomal protein S26-like [K02976]
- 742509: 40S ribosomal protein S26-like [K02976]
- 743983: 40S ribosomal protein S26-like [K02976]
- RPS26 (747446): 40S ribosomal protein S26 [K02976]
- RPS27A (101059860): ubiquitin-40S ribosomal protein S27a [K02977]
- 129144257: ubiquitin-ribosomal protein eS31 fusion protein [K02977]
- 743830: 40S ribosomal protein S27a [K02977]
- 745872: ubiquitin-ribosomal protein eS31 fusion protein-like [K02977]
- 100610889: 40S ribosomal protein S27-like [K02978]
- RPS27L (100612661): 40S ribosomal protein S27-like isoform X2 [K02978]
- 100615329: 40S ribosomal protein S27-like [K02978]
- 104001336: 40S ribosomal protein S27-like [K02978]
- 107967367: 40S ribosomal protein S27-like [K02978]
- 107967750: 40S ribosomal protein S27-like [K02978]
- 107968552: 40S ribosomal protein S27-like [K02978]
- 107968739: small subunit ribosomal protein S27e [K02978]
- 107974712: small subunit ribosomal protein S27e [K02978]
- 107975198: 40S ribosomal protein S27-like [K02978]
- 112205261: 40S ribosomal protein S27 [K02978]
- RPS27 (738979): 40S ribosomal protein S27 [K02978]
- 739591: 40S ribosomal protein S27-like [K02978]
- 740698: 40S ribosomal protein S27-like [K02978]
- 746199: 40S ribosomal protein S27-like [K02978]
- 107974251: small subunit ribosomal protein S28e [K02979]
- 129137604: small subunit ribosomal protein S28e [K02979]
- RPS28 (743298): 40S ribosomal protein S28 [K02979]
- RPS29 (107966486): 40S ribosomal protein S29 isoform X1 [K02980]
- 107969333: small subunit ribosomal protein S29e [K02980]
- 107970417: small subunit ribosomal protein S29e [K02980]
- 107973728: small subunit ribosomal protein S29e [K02980]
- 107974216: small subunit ribosomal protein S29e [K02980]
- 107975645: small subunit ribosomal protein S29e [K02980]
- 107975752: small subunit ribosomal protein S29e [K02980]
- 107975905: small subunit ribosomal protein S29e [K02980]
- 129135959: small subunit ribosomal protein S29e [K02980]
- 129136396: small subunit ribosomal protein S29e [K02980]
- 129137669: small subunit ribosomal protein S29e [K02980]
- 104006846: small subunit ribosomal protein S2e [K02981]
- 107968687: small subunit ribosomal protein S2e [K02981]
- 107970109: small subunit ribosomal protein S2e [K02981]
- 107976959: small subunit ribosomal protein S2e [K02981]
- 129136289: small subunit ribosomal protein S2e [K02981]
- 129137199: small subunit ribosomal protein S2e [K02981]
- 129143153: small subunit ribosomal protein S2e [K02981]
- 129143798: small subunit ribosomal protein S2e [K02981]
- RPS2 (454344): 40S ribosomal protein S2 [K02981]
- 458285: small subunit ribosomal protein S2e [K02981]
- 738419: small subunit ribosomal protein S2e [K02981]
- 741340: small subunit ribosomal protein S2e [K02981]
- FAUP4 (451324): putative ubiquitin-like protein FUBI-like protein ENSP00000310146 isoform X1 [K02983]
- FAU (466658): ubiquitin-like protein fubi and ribosomal protein S30 [K02983]
- 468581: ubiquitin-60S ribosomal protein L40-like [K02983]
- 104006262: small subunit ribosomal protein S3Ae [K02984]
- 450907: 40S ribosomal protein S3a-like [K02984]
- RPS3A (461536): 40S ribosomal protein S3a [K02984]
- RPS3 (100610616): 40S ribosomal protein S3 [K02985]
- 112204061: 40S ribosomal protein S4 [K02987]
- 112204082: 40S ribosomal protein S4 [K02987]
- RPS4Y1 (449509): 40S ribosomal protein S4, Y isoform 1 [K02987]
- RPS4Y2 (449636): 40S ribosomal protein S4, Y isoform 2 [K02987]
- RPS4X (465710): 40S ribosomal protein S4, X isoform [K02987]
- 743398: LOW QUALITY PROTEIN: 40S ribosomal protein S4 [K02987]
- RPS5 (456347): 40S ribosomal protein S5 [K02989]
- RPS6 (469976): 40S ribosomal protein S6 [K02991]
- 746839: small subunit ribosomal protein S6e [K02991]
- RPS7 (100614560): 40S ribosomal protein S7 [K02993]
- 456932: small subunit ribosomal protein S7e [K02993]
- 459002: small subunit ribosomal protein S7e [K02993]
- RPS8 (456547): 40S ribosomal protein S8 [K02995]
- 741513: small subunit ribosomal protein S8e [K02995]
- RPS9 (107966305): 40S ribosomal protein S9 [K02997]
- 458861: small subunit ribosomal protein S9e [K02997]
- 100610057: small subunit ribosomal protein SAe [K02998]
- 107968518: 40S ribosomal protein SA-like [K02998]
- 107971291: 40S ribosomal protein SA-like [K02998]
- 107972690: 40S ribosomal protein SA-like [K02998]
- 129143243: small subunit ribosomal protein SAe [K02998]
- 453134: 40S ribosomal protein SA-like [K02998]
- 737477: 40S ribosomal protein SA-like [K02998]
- 740081: 40S ribosomal protein SA-like [K02998]
- RPSA (747747): 40S ribosomal protein SA [K02998]
- TNF (494186): tumor necrosis factor [K03156]
- TNFRSF1A (466934): tumor necrosis factor receptor superfamily member 1A [K03158]
- TRAF3 (453178): TNF receptor-associated factor 3 isoform X1 [K03174]
- TRAF6 (451702): TNF receptor-associated factor 6 isoform X1 [K03175; EC 2.3.2.27]
- VWF (451773): von Willebrand factor [K03900]
- FGA (461559): fibrinogen alpha chain [K03903]
- FGB (461558): fibrinogen beta chain [K03904]
- FGG (461560): fibrinogen gamma chain isoform X2 [K03905]
- F13B (735857): coagulation factor XIII B polypeptide [K03906]
- F13A1 (462413): coagulation factor XIII A chain [K03917; EC 2.3.2.13]
- C1QA (749231): complement C1q subcomponent subunit A [K03986]
- C1QB (469214): complement C1q subcomponent subunit B [K03987]
- C1QC (129135278): complement C1q subcomponent subunit C [K03988]
- C4A (100616513): complement C4-A precursor [K03989]
- 462577: complement C4-A [K03989]
- C3 (455644): complement C3 [K03990]
- MBL2 (449582): mannose-binding lectin [K03991]
- MBL1 (741805): mannose-binding lectin [K03991]
- MASP1 (460925): mannan-binding lectin serine protease 1 isoform X5 [K03992; EC 3.4.21.-]
- MASP2 (107974877): mannan-binding lectin serine protease 2 isoform X1 [K03993; EC 3.4.21.104]
- C5 (464703): complement C5 isoform X7 [K03994]
- C6 (449612): complement component C6 isoform X1 [K03995]
- C7 (738238): complement component C7 isoform X1 [K03996]
- C8A (456886): complement component C8 alpha chain [K03997]
- C8B (456887): complement component C8 beta chain isoform X1 [K03998]
- C8G (100610119): complement component C8 gamma chain [K03999]
- C9 (100610175): complement component C9 isoform X3 [K04000]
- C3AR1 (466942): C3a anaphylatoxin chemotactic receptor [K04009]
- C5AR1 (468931): C5a anaphylatoxin chemotactic receptor 1 isoform X2 [K04010]
- AGTR1 (460762): type-1 angiotensin II receptor [K04166]
- MAS1 (472176): proto-oncogene Mas [K04303]
- EGFR (463415): epidermal growth factor receptor isoform X2 [K04361; EC 2.7.10.1]
- MAPK3 (454037): mitogen-activated protein kinase 3 isoform X1 [K04371; EC 2.7.11.24]
- MAPK1 (458680): mitogen-activated protein kinase 1 [K04371; EC 2.7.11.24]
- FOS (453047): proto-oncogene c-Fos [K04379]
- TAB2 (463057): TGF-beta-activated kinase 1 and MAP3K7-binding protein 2 isoform X1 [K04404]
- MAP3K7 (462888): mitogen-activated protein kinase kinase kinase 7 isoform X1 [K04427; EC 2.7.11.25]
- MAPK8 (450445): mitogen-activated protein kinase 8 isoform X1 [K04440; EC 2.7.11.24]
- MAPK10 (461358): mitogen-activated protein kinase 10 isoform X3 [K04440; EC 2.7.11.24]
- MAPK9 (462336): mitogen-activated protein kinase 9 isoform X1 [K04440; EC 2.7.11.24]
- MAPK11 (104003820): mitogen-activated protein kinase 11 [K04441; EC 2.7.11.24]
- MAPK14 (450161): mitogen-activated protein kinase 14 [K04441; EC 2.7.11.24]
- MAPK13 (462644): mitogen-activated protein kinase 13 [K04441; EC 2.7.11.24]
- MAPK12 (747077): mitogen-activated protein kinase 12 isoform X1 [K04441; EC 2.7.11.24]
- JUN (456893): transcription factor AP-1 [K04448]
- CHUK (450673): inhibitor of nuclear factor kappa-B kinase subunit alpha [K04467; EC 2.7.11.10]
- IL1B (450200): interleukin-1 beta [K04519]
- STAT3 (454682): signal transducer and activator of transcription 3 isoform X8 [K04692]
- IRF9 (744767): interferon regulatory factor 9 isoform X4 [K04693]
- MYD88 (460269): myeloid differentiation primary response protein MyD88 [K04729]
- IRAK1 (465935): interleukin-1 receptor-associated kinase 1 isoform X1 [K04730; EC 2.7.11.1]
- IRAK4 (466962): interleukin-1 receptor-associated kinase 4 isoform X3 [K04733; EC 2.7.11.1]
- NFKBIA (467426): NF-kappa-B inhibitor alpha [K04734]
- RELA (466665): transcription factor p65 [K04735]
- IL6R (469506): interleukin-6 receptor subunit alpha isoform X2 [K05055]
- IL6ST (461866): interleukin-6 receptor subunit beta isoform X1 [K05060]
- IFNAR1 (458516): interferon alpha/beta receptor 1 [K05130]
- IFNAR2 (473965): interferon alpha/beta receptor 2 isoform X4 [K05131]
- TLR3 (471374): toll-like receptor 3 precursor [K05401]
- TLR7 (473521): toll-like receptor 7 [K05404]
- IL6 (463288): interleukin-6 isoform X1 [K05405]
- IL12A (460816): interleukin-12 subunit alpha isoform X1 [K05406]
- TBK1 (452047): serine/threonine-protein kinase TBK1 [K05410; EC 2.7.11.10]
- IRF3 (747565): interferon regulatory factor 3 isoform X1 [K05411]
- IFNA21 (473185): interferon alpha-21 [K05414]
- 473191: interferon alpha-17 [K05414]
- IFNA14 (473193): interferon alpha-14 [K05414]
- IFNA5 (473195): interferon alpha-5 [K05414]
- IFNA6 (473196): interferon alpha-6 [K05414]
- 473197: interferon alpha-1/13 [K05414]
- IFNA2 (473198): interferon alpha-2 [K05414]
- IFNA8 (473199): interferon alpha-8 [K05414]
- 741660: interferon alpha-4 [K05414]
- 741747: interferon alpha-7 [K05414]
- 741797: interferon alpha-4 [K05414]
- 741978: interferon alpha-16 [K05414]
- 742651: interferon alpha-1/13 [K05414]
- 744748: interferon alpha-17 [K05414]
- IFNB1 (473183): interferon beta [K05415]
- CSF3 (454641): granulocyte colony-stimulating factor isoform X1 [K05423]
- IL12B (471723): interleukin-12 subunit beta [K05425]
- CSF2 (471627): granulocyte-macrophage colony-stimulating factor [K05427]
- IL2 (461472): interleukin-2 [K05429]
- SYK (464586): tyrosine-protein kinase SYK isoform X1 [K05855; EC 2.7.10.2]
- PLCG2 (454268): 1-phosphatidylinositol 4,5-bisphosphate phosphodiesterase gamma-2 isoform X1 [K05859; EC 3.1.4.11]
- ADAM17 (459018): disintegrin and metalloproteinase domain-containing protein 17 isoform X2 [K06059; EC 3.4.24.86]
- FCGR2A (450194): low affinity immunoglobulin gamma Fc region receptor II-a precursor [K06472]
- SELP (736004): P-selectin isoform X1 [K06496]
- NRP1 (450397): neuropilin-1 isoform X1 [K06724]
- 100608894: immunoglobulin heavy variable 3-23 [K06856]
- 104002200: immunoglobulin heavy variable 6-1 [K06856]
- 104002202: putative V-set and immunoglobulin domain-containing-like protein IGHV4OR15-8 [K06856]
- IKBKB (472749): inhibitor of nuclear factor kappa-B kinase subunit beta isoform X1 [K07209; EC 2.7.11.10]
- IKBKG (100609537): LOW QUALITY PROTEIN: NF-kappa-B essential modulator [K07210]
- 100610002: NF-kappa-B essential modulator [K07210]
- IKBKE (742813): inhibitor of nuclear factor kappa-B kinase subunit epsilon isoform X1 [K07211; EC 2.7.11.10]
- HBEGF (735979): proheparin-binding EGF-like growth factor [K08523]
- TMPRSS2 (474007): transmembrane protease serine 2 isoform X1 [K09633; EC 3.4.21.122]
- ACE2 (465511): angiotensin-converting enzyme 2 isoform X1 [K09708; EC 3.4.17.23]
- CXCL8 (471205): interleukin-8 [K10030]
- TLR2 (471325): toll-like receptor 2 precursor [K10159]
- TLR4 (743242): toll-like receptor 4 precursor [K10160]
- TLR8 (473522): toll-like receptor 8 precursor [K10170]
- JAK1 (743373): tyrosine-protein kinase JAK1 isoform X1 [K11217; EC 2.7.10.2]
- TYK2 (455703): non-receptor tyrosine-protein kinase TYK2 isoform X1 [K11219; EC 2.7.10.2]
- STAT1 (459834): signal transducer and activator of transcription 1-alpha/beta [K11220]
- STAT2 (451996): signal transducer and activator of transcription 2 isoform X3 [K11221]
- ISG15 (100609237): ubiquitin-like protein ISG15 [K12159]
- RIGI (465035): probable ATP-dependent RNA helicase DDX58 [K12646; EC 5.6.2.6]
- IFIH1 (459692): interferon-induced helicase C domain-containing protein 1 [K12647; EC 5.6.2.6]
- MAVS (470026): mitochondrial antiviral-signaling protein isoform X1 [K12648]
- STING1 (462107): stimulator of interferon genes protein isoform X1 [K12654]
- CXCL10 (461242): C-X-C motif chemokine 10 [K12671]
- NLRP3 (469743): NACHT, LRR and PYD domains-containing protein 3 isoform X1 [K12800]
- ADAR (457349): double-stranded RNA-specific adenosine deaminase isoform X1 [K12968; EC 3.5.4.37]
- OAS3 (452267): 2'-5'-oligoadenylate synthase 3 isoform X2 [K14216; EC 2.7.7.84]
- OAS1 (739129): 2'-5'-oligoadenylate synthase 1 [K14216; EC 2.7.7.84]
- OAS2 (739230): 2'-5'-oligoadenylate synthase 2 [K14216; EC 2.7.7.84]
- CCL2 (748205): C-C motif chemokine 2 [K14624]
- MX1 (474121): interferon-induced GTP-binding protein Mx1 [K14754]
- MX2 (747851): interferon-induced GTP-binding protein Mx2 isoform X2 [K14754]
- EIF2AK2 (459155): interferon-induced, double-stranded RNA-activated protein kinase [K16195; EC 2.7.11.1]
- CGAS (462822): cyclic GMP-AMP synthase isoform X1 [K17834; EC 2.7.7.86]
- CYBB (465566): cytochrome b-245 heavy chain isoform X1 [K21421; EC 1.-.-.-]
